Lysine degradation - Mycobacterium leprae TN
KEGG pathway mle00310
Organism: Mycobacterium leprae TN (Prokaryotes > Bacteria > Actinomycetota > Mycobacterium)
Projected from a reference pathway through KEGG orthologs, so not all of it need apply to this organism.
Class: Metabolism > Amino acid metabolism

Reactions
- 5-Aminopentanoate <=> 5-Oxopentanoate. 5-Aminopentanoate + 2-Oxoglutarate <=> 5-Oxopentanoate + L-Glutamate (R02274, EC 2.6.1.48). Catalysed by 4-aminobutyrate aminotransferase / (S)-3-amino-2-methylpropionate transaminase / 5-aminovalerate transaminase: gabT (ML0485).
- 5-Oxopentanoate <=> Glutarate. 5-Oxopentanoate + NAD+ + H2O <=> Glutarate + NADH + H+ (R02401, EC 1.2.1.20). Catalysed by succinate-semialdehyde dehydrogenase / glutarate-semialdehyde dehydrogenase: gabD (ML2573).
- Crotonoyl-CoA => (S)-3-Hydroxybutanoyl-CoA. (S)-3-Hydroxybutanoyl-CoA <=> Crotonoyl-CoA + H2O (R03026, EC 4.2.1.17). Catalysed by enoyl-CoA hydratase: ML2402, ML1241, ML1724; 3-hydroxyacyl-CoA dehydrogenase / enoyl-CoA hydratase / 3-hydroxybutyryl-CoA epimerase: fadB (ML2161).
- (S)-3-Hydroxybutanoyl-CoA <=> Acetoacetyl-CoA. (S)-3-Hydroxybutanoyl-CoA + NAD+ <=> Acetoacetyl-CoA + NADH + H+ (R01975, EC 1.1.1.35). Catalysed by 3-hydroxyacyl-CoA dehydrogenase / enoyl-CoA hydratase / 3-hydroxybutyryl-CoA epimerase: fadB.
- Acetoacetyl-CoA => Acetyl-CoA. 2 Acetyl-CoA <=> CoA + Acetoacetyl-CoA (R00238, EC 2.3.1.9). Catalysed by acetyl-CoA C-acetyltransferase: fadA4 (ML1158), fadA (ML2162), fadA2 (ML2564).
- Enzyme N6-(dihydrolipoyl)lysine => Enzyme N6-(lipoyl)lysine. Enzyme N6-(dihydrolipoyl)lysine + NAD+ <=> Enzyme N6-(lipoyl)lysine + NADH + H+ (R07618, EC 1.8.1.4). Catalysed by dihydrolipoyl dehydrogenase: lpd (ML2387).
- 4-Trimethylammoniobutanal => 4-Trimethylammoniobutanoate. 4-Trimethylammoniobutanal + NAD+ + H2O <=> 4-Trimethylammoniobutanoate + NADH + H+ (R03283, EC 1.2.1.3). Catalysed by aldehyde dehydrogenase (NAD+): ML2639.

Compounds on the reference map, across all species
Acetyl-CoA; 2-Oxoglutarate; Glycine; Succinate; L-Lysine; Thiamin diphosphate; Butanoyl-CoA; Acetoacetate; 2-Oxoadipate; Acetoacetyl-CoA; L-Pipecolate; 5-Aminopentanoate; N6-(L-1,3-Dicarboxypropyl)-L-lysine; (S)-2,3,4,5-Tetrahydropyridine-2-carboxylate; Carnitine; Glutarate; Glutaryl-CoA; D-Lysine; Crotonoyl-CoA; L-2-Aminoadipate; 5-Aminopentanamide; (R)-2-Hydroxyglutarate; (3S)-3,6-Diaminohexanoate; (S)-3-Hydroxybutanoyl-CoA; 4-Trimethylammoniobutanal; 4-Trimethylammoniobutanoate; (3S,5S)-3,5-Diaminohexanoate; Procollagen 5-hydroxy-L-lysine; (3S)-3-Hydroxy-N6,N6,N6-trimethyl-L-lysine; Cadaverine; Protein lysine; N6-Acetyl-L-lysine; 5-Acetamidopentanoate; (S)-2-Hydroxyglutarate; 6-Amino-2-oxohexanoate; 5-Oxopentanoate; 5-Phosphooxy-L-lysine; (S)-5-Amino-3-oxohexanoic acid; N6,N6,N6-Trimethyl-L-lysine; D-Lysopine; L-2-Aminoadipate 6-semialdehyde; Delta1-Piperideine-2-carboxylate; 5-(D-Galactosyloxy)-L-lysine-procollagen; (2R,5S)-2,5-Diaminohexanoate; L-3-Aminobutyryl-CoA; Protein N6-methyl-L-lysine; Protein N6,N6-dimethyl-L-lysine; Protein N6,N6,N6-trimethyl-L-lysine; 6-Acetamido-2-oxohexanoate; 2-Amino-5-oxohexanoate; [Dihydrolipoyllysine-residue succinyltransferase] S-glutaryldihydrolipoyllysine; 5-Aminopentanal; Enzyme N6-(lipoyl)lysine; Enzyme N6-(dihydrolipoyl)lysine; L-Hydroxylysine; 4-Carboxy-1-hydroxybutyryl-ThPP

Related pathways
- Citrate cycle (TCA cycle); Lysine biosynthesis; Biotin metabolism
